Organism: Sinimarinibacterium NLF-5-8, genome GCF_010092425.1 (Gammaproteobacteria); 17 of 20 orthologous groups of one pathway present.

- PurF, Glutamine phosphoribosylpyrophosphate amidotransferase (COG0034; EC 2.4.2.14): GT972_RS05835 (WP_162077763.1, 504 aa)
  5-phospho-beta-D-ribosylamine + L-glutamate + diphosphate = 5-phospho-alpha-D-ribose 1-diphosphate + L-glutamine + H2O
- PurD, Phosphoribosylamine-glycine ligase (COG0151; EC 6.3.4.13): GT972_RS10675 (WP_162078587.1, 430 aa)
  5-phospho-beta-D-ribosylamine + glycine + ATP = N(1)-(5-phospho-beta-D-ribosyl)glycinamide + ADP + phosphate + H(+)
- PurN, Folate-dependent phosphoribosylglycinamide formyltransferase (COG0299; EC 2.1.2.2): GT972_RS02670 (WP_162077214.1, 222 aa)
  N(1)-(5-phospho-beta-D-ribosyl)glycinamide + (6R)-10-formyltetrahydrofolate = N(2)-formyl-N(1)-(5-phospho-beta-D-ribosyl)glycinamide + (6S)-5,6,7,8-tetrahydrofolate + H(+)
- PurT, Formate-dependent phosphoribosylglycinamide formyltransferase (COG0027; EC 2.1.2.-): GT972_RS12800 (WP_162078960.1, 403 aa)
- PurU, Formyltetrahydrofolate hydrolase (COG0788; EC 3.5.1.10): GT972_RS10455 (WP_162078546.1, 289 aa)
  (6R)-10-formyltetrahydrofolate + H2O = (6S)-5,6,7,8-tetrahydrofolate + formate + H(+)
- PurL1, Phosphoribosylformylglycinamidine (FGAM) synthase, synthetase domain (COG0046; EC 6.3.5.3): GT972_RS10010 (WP_202922410.1, 1286 aa)
  N(2)-formyl-N(1)-(5-phospho-beta-D-ribosyl)glycinamide + L-glutamine + ATP + H2O = 2-formamido-N(1)-(5-O-phospho-beta-D-ribosyl)acetamidine + L-glutamate + ADP + phosphate + H(+)
- PurL2, Phosphoribosylformylglycinamidine (FGAM) synthase, glutamine amidotransferase domain (COG0047; EC 6.3.5.3): GT972_RS10010 (WP_202922410.1, 1286 aa)
  N(2)-formyl-N(1)-(5-phospho-beta-D-ribosyl)glycinamide + L-glutamine + ATP + H2O = 2-formamido-N(1)-(5-O-phospho-beta-D-ribosyl)acetamidine + L-glutamate + ADP + phosphate + H(+)
- PurM, Phosphoribosylaminoimidazole (AIR) synthetase (COG0150; EC 6.3.3.1): GT972_RS02665 (WP_162077213.1, 347 aa)
  2-formamido-N(1)-(5-O-phospho-beta-D-ribosyl)acetamidine + ATP = 5-amino-1-(5-phospho-beta-D-ribosyl)imidazole + ADP + phosphate + H(+)
- PurK, Phosphoribosylaminoimidazole carboxylase (NCAIR synthetase) (COG0026; EC 6.3.4.18): GT972_RS11520 (WP_162078742.1, 369 aa)
  5-amino-1-(5-phospho-beta-D-ribosyl)imidazole + hydrogencarbonate + ATP = 5-carboxyamino-1-(5-phospho-D-ribosyl)imidazole + ADP + phosphate + 2 H(+)
- PurE, Phosphoribosylcarboxyaminoimidazole (NCAIR) mutase (COG0041; EC 5.4.99.18): GT972_RS11515 (WP_162078741.1, 155 aa)
  5-carboxyamino-1-(5-phospho-D-ribosyl)imidazole + H(+) = 5-amino-1-(5-phospho-D-ribosyl)imidazole-4-carboxylate
- PurC, Phosphoribosylaminoimidazole-succinocarboxamide (SAICAR) synthase (COG0152; EC 6.3.2.6): GT972_RS14060 (WP_162079173.1, 294 aa)
  5-amino-1-(5-phospho-D-ribosyl)imidazole-4-carboxylate + L-aspartate + ATP = (2S)-2-[5-amino-1-(5-phospho-beta-D-ribosyl)imidazole-4-carboxamido]succinate + ADP + phosphate + 2 H(+)
- PurB, Adenylosuccinate lyase (COG0015; EC 4.3.2.2): GT972_RS07090 (WP_162077971.1, 455 aa)
  (1) N(6)-(1,2-dicarboxyethyl)-AMP = fumarate + AMP. (2) (2S)-2-[5-amino-1-(5-phospho-beta-D-ribosyl)imidazole-4-carboxamido]succinate = 5-amino-1-(5-phospho-beta-D-ribosyl)imidazole-4-carboxamide + fumarate
- PurH, Phosphoribosylaminoimidazolecarboxamide formyltransferase (AICAR transformylase) (COG0138; EC 2.1.2.3): GT972_RS02715 (WP_162077222.1, 520 aa)
  (6R)-10-formyltetrahydrofolate + 5-amino-1-(5-phospho-beta-D-ribosyl)imidazole-4-carboxamide = 5-formamido-1-(5-phospho-D-ribosyl)imidazole-4-carboxamide + (6S)-5,6,7,8-tetrahydrofolate
- PurA, Adenylosuccinate synthase (COG0104; EC 6.3.4.4): GT972_RS05110 (WP_162077643.1, 430 aa)
  IMP + L-aspartate + GTP = N(6)-(1,2-dicarboxyethyl)-AMP + GDP + phosphate + 2 H(+)
- GuaB, IMP dehydrogenase/GMP reductase (COG0516; EC 1.1.1.205): GT972_RS03170 (WP_162077301.1, 487 aa)
  IMP + NAD(+) + H2O = XMP + NADH + H(+)
- GuaA1, GMP synthase, glutamine amidotransferase domain (COG0518; EC 6.3.5.2): GT972_RS03185 (WP_162077304.1, 523 aa)
  XMP + L-glutamine + ATP + H2O = GMP + L-glutamate + AMP + diphosphate + 2 H(+)
- GuaA2, GMP synthase, PP-ATPase domain/subunit (COG0519; EC 6.3.5.2): GT972_RS03185 (WP_162077304.1, 523 aa)
  XMP + L-glutamine + ATP + H2O = GMP + L-glutamate + AMP + diphosphate + 2 H(+)
Not found in this genome: PurS (COG1828), PurP (COG1759), PurO (COG3363)

Pathway or system: Purine biosynthesis.
